2060066.9 (emmamglass/ProbioticsAndWomensHealth): Phenylalanine metabolism
Organism: Chimaeribacter arupi
19 reactions and 31 genes.
The model file names no subsystems; reactions are grouped by the subsystem or pathway that their identifiers have in BiGG, VMH, KEGG or MetaCyc, so a group may be only a fragment of its pathway.
Identifiers like cug:C1N91_07890 are KEGG genes, often of other species, which seem to stand in for this genome's matching genes.

- Phenylpyruvate + L-Glutamate <=> L-Phenylalanine + 2-Oxoglutarate in the cytosol. Phenylalanine Transaminase (EC 2.6.1.1, 2.6.1.5, 2.6.1.57), encoded by cug:C1N91_07890 or cku:UL82_00420 or kpo:KPN2242_03805 or squ:E4343_18560 or sfj:SAMEA4384070_1656 or sers:SERRSCBI_08240.
- Hippurate + H2O <=> Benzoate + Glycine in the cytosol. N-Benzoylglycine amidohydrolase (EC 3.5.1.32), encoded by pht:BLM14_26100 or lne:FZC33_21185.
- 2-Phenylacetamide + H2O + H+ <=> PACT + NH3 in the cytosol. 2-phenylacetamide amidohydrolase (EC 3.5.1.4), encoded by pbc:CD58_16885 or laz:A8A57_16090 or lagg:B0E33_10030 or fri:FraEuI1c_4979 or vei:Veis_0353.
- ATP + CoA + PACT => Phenylacetyl-CoA + PPi + AMP + 2 H+ in the cytosol. Phenylacetate-Coa Ligase (EC 6.2.1.30), encoded by dba:Dbac_1405 or dwd:DSCW_47150 or dov:DSCO28_35770.
- NADPH + O2 + H+ + Phenylacetyl-CoA => 2-(1,2-Epoxy-1,2-dihydrophenyl)acetyl-CoA + H2O + NADP in the cytosol. Phenylacetyl-Coa:Oxygen Oxidoreductase (1,2-Epoxidizing) (EC 1.14.13.149), encoded by fco:FCOL_08190.
- 2 Chinone + H2O + Phenylacetyl-CoA <=> Phenylglyoxylyl-CoA + 2 Quinol in the cytosol. phenylacetyl-CoA:quinone oxidoreductase (EC 1.17.5.1), encoded by tmz:Tmz1t_0200.
- H2O + Phenylglyoxylyl-CoA => CoA + H+ + Benzoylformate in the cytosol. phenylglyoxylyl-CoA hydrolase (EC 3.1.2.25), encoded by tmz:Tmz1t_0200.
- NAD + CoA + Acetaldehyde <=> NADH + Acetyl-CoA + H+ in the cytosol. Acetaldehyde Dehydrogenase (Acetylating) (EC 1.2.1.10), encoded by sply:Q5A_014100.
- Acetyl-CoA + Succinyl-CoA <=> 3-Oxoadipyl-CoA + CoA in the cytosol. Succinyl-CoA:acetyl-CoA C-acyltransferase (EC 2.3.1.-, 2.3.1.16, 2.3.1.174), encoded by serm:CLM71_14555 or eame:GXP68_06420 or sfw:WN53_09775.
- (3S)-3-Hydroxyadipyl-CoA + NAD <=> NADH + H+ + 3-Oxoadipyl-CoA in the cytosol. 3-Hydroxyadipyl-Coa Dehydrogenase (EC 1.1.1.157, 1.1.1.35), encoded by smar:SM39_4246 or srz:AXX16_1906.
- (3S)-3-Hydroxyadipyl-CoA <=> 5-Carboxy-2-pentenoyl-CoA + H2O in the cytosol. 2,3-Dehydroadipyl-Coa Hydratase (EC 4.2.1.17), encoded by smar:SM39_4246 or dex:HWD60_13890 or srz:AXX16_1906.
- O2 + Phenylpyruvate => 2-Hydroxyphenylacetate + CO2 in the cytosol. Phenylpyruvate Dioxygenase (EC 1.13.11.27), encoded by sply:Q5A_013030.
- Oxopent-4-enoate + H2O <=> 4-Hydroxy-2-oxovalerate in the cytosol. 2-oxopent-4-enoate hydratase (EC 4.2.1.80), encoded by ebw:BWG_0239.
- (E)-Cinnamate + NADH + O2 + H+ => cis-3-(3-Carboxyethenyl)-3,5-cyclohexadiene-1,2-diol + NAD in the cytosol. trans-Cinnamate,NADH:oxygen oxidoreductase (2,3-hydroxylating) (EC 1.14.12.19), encoded by rxy:Rxyl_2822.
- Dihydro-3-coumaric acid + NADH + O2 + H+ => 2,3-Dihydroxyphenylpropanoate + H2O + NAD in the cytosol. 3-(3-Hydroxyphenyl)Propanoate,Nadh:Oxygen Oxidoreductase (2-Hydroxylating) (EC 1.14.13.127), encoded by bcm:Bcenmc03_0988.
- 3-Coumaric acid + NADH + O2 + H+ => 2,3-dihydroxicinnamic acid + H2O + NAD in the cytosol. (2E)-3-(3-Hydroxyphenyl)Prop-2-Enoate,Nadh:Oxygen Oxidoreductase (2-Hydroxylating) (EC 1.14.13.127), encoded by bcm:Bcenmc03_0988.
- Caffeoyl-CoA + S-Adenosyl-L-methionine <=> Feruloyl-CoA + S-Adenosyl-homocysteine + H+ in the cytosol. Caffeoyl-CoA O-methyltransferase (EC 2.1.1.104), encoded by rca:Rcas_1933.
- NADH + H+ + (E)-Cinnamate <=> Phenylpropanoate + NAD in the cytosol. Phenylpropanoate:NAD+ delta2-oxidoreductase (EC 1.3.1.31), encoded by tez:BKM78_01835.
- Phenylpropanoate + NADH + O2 + H+ => cis-3-(3-carboxyethyl)-3,5-cyclohexadiene-1,2-diol + NAD in the cytosol. 3-phenylpropanoate,NADH:oxygen oxidoreductase (2,3-hydroxylating) (EC 1.14.12.19), encoded by rxy:Rxyl_2822.